# Oxidative phosphorylation - Gordonia sp. KTR9
KEGG pathway gor00190
Organism: Gordonia sp. KTR9 (Prokaryotes > Bacteria > Actinomycetota > Gordonia)
Projected from a reference pathway through KEGG orthologs, so not all of it need apply to this organism.
Class: Metabolism > Energy metabolism

[Reactions]
Succinate + Quinone => Fumarate + Hydroquinone. Quinone + Succinate <=> Hydroquinone + Fumarate (R02164, EC 1.3.5.1). Catalysed by succinate dehydrogenase flavoprotein subunit: KTR9_1708, KTR9_2891; succinate dehydrogenase iron-sulfur subunit: KTR9_1707, KTR9_2890; succinate dehydrogenase cytochrome b subunit: KTR9_1710; succinate dehydrogenase membrane anchor subunit: KTR9_1709.
Ubiquinone + NADH + H+ => Ubiquinol + NAD+. Ubiquinone + NADH + H+ + 4 H+ <=> Ubiquinol + NAD+ + 4 H+ (R11945, EC 7.1.1.2). Catalysed by NADH-quinone oxidoreductase subunit A: KTR9_0336; NADH-quinone oxidoreductase subunit B: KTR9_0335; NADH-quinone oxidoreductase subunit C: KTR9_0334; NADH-quinone oxidoreductase subunit D: KTR9_0333; NADH-quinone oxidoreductase subunit F: KTR9_0332; NADH-quinone oxidoreductase subunit G: KTR9_0331; NADH-quinone oxidoreductase subunit H: KTR9_0330; NADH-quinone oxidoreductase subunit I: KTR9_0329; NADH-quinone oxidoreductase subunit J: KTR9_0328; NADH-quinone oxidoreductase subunit K: KTR9_0327; NADH-quinone oxidoreductase subunit L: KTR9_0326; NADH-quinone oxidoreductase subunit M: KTR9_0325; NADH-quinone oxidoreductase subunit N: KTR9_0324.

[Other genes on the map]
KTR9_1751: NADH dehydrogenase, FAD-containing subunit [K03885; EC 1.6.5.9]
KTR9_2550: NADH dehydrogenase, FAD-containing subunit [K03885; EC 1.6.5.9]
KTR9_2628: NADH dehydrogenase, FAD-containing subunit [K03885; EC 1.6.5.9]
KTR9_3047: ubiquinol-cytochrome c reductase iron-sulfur subunit [K03890; EC 7.1.1.8]
KTR9_3048: ubiquinol-cytochrome c reductase cytochrome b subunit [K03891; EC 7.1.1.8]
KTR9_3046: ubiquinol-cytochrome c reductase cytochrome c subunit [K03889; EC 7.1.1.8]
KTR9_2292: Polyprenyltransferase (cytochrome oxidase assembly factor) [K02257; EC 2.5.1.141]
KTR9_3050: cytochrome-c oxidase [K27109; EC 7.1.1.9]
KTR9_3045: Heme/copper-type cytochrome / quinol oxidase, subunit 3 [K02276; EC 7.1.1.9]
KTR9_3322: Heme/copper-type cytochrome/quinol oxidase, subunit 1 [K02274; EC 7.1.1.9]
KTR9_3051: Heme/copper-type cytochrome/quinol oxidase, subunit 2 [K02275; EC 7.1.1.9]
KTR9_2295: cytochrome oxidase assembly protein [K02259; EC 1.17.99.9]
KTR9_0852: Cytochrome bd-type quinol oxidase, subunit 1 [K00425; EC 7.1.1.7]
KTR9_0853: Cytochrome bd-type quinol oxidase, subunit 2 [K00426; EC 7.1.1.7]
KTR9_1865: F0F1-type ATP synthase, alpha subunit [K02111; EC 7.1.2.2, 7.2.2.1]
KTR9_1867: F0F1-type ATP synthase, beta subunit [K02112; EC 7.1.2.2, 7.2.2.1]
KTR9_1866: F0F1-type ATP synthase, gamma subunit [K02115]
KTR9_1864: F0F1-type ATP synthase, delta subunit [K02109, K02113]
KTR9_1868: F0F1-type ATP synthase, epsilon subunit [K02114]
KTR9_1861: F0F1-type ATP synthase, subunit a [K02108]
KTR9_1863: F0F1-type ATP synthase, subunit b [K02109]
KTR9_1862: F0F1-type ATP synthase, subunit c/Archaeal/vacuolar-type H+-ATPase, subunit K [K02110]
KTR9_3951: Inorganic pyrophosphatase [K01507; EC 3.6.1.1]
KTR9_2356: Inorganic pyrophosphatase/exopolyphosphatase [K15986; EC 3.6.1.1]
KTR9_3250: Polyphosphate kinase [K00937; EC 2.7.4.1]
KTR9_0628: hypothetical protein [K22468; EC 2.7.4.34]
KTR9_2657: hypothetical protein [K22468; EC 2.7.4.34]

[Modules complete in this genome]
Succinate dehydrogenase, prokaryotes (M00149)
Cytochrome bc1 complex respiratory unit (M00151)
Cytochrome c oxidase, prokaryotes (M00155)
F-type ATPase, prokaryotes and chloroplasts (M00157)
